Anaplerotic Reactions in Beijerinckia mobilis UQM 1969
Subsystem of EMBL GEMs Beijerinckia mobilis UQM 1969, a genome-scale metabolic model of Beijerinckia mobilis UQM 1969. It holds 5 reactions and 7 genes.
The model file names no subsystems; reactions are grouped by the subsystem or pathway that their identifiers have in BiGG, VMH, KEGG or MetaCyc, so a group may be only a fragment of its pathway.

1. Malate synthase (MALS), EC 2.3.3.9
   Acetyl-CoA + Glyoxylate + H2O -> Coenzyme A + H+ + L-Malate  (cytosol)
   Genes: WP_034996503.1 or WP_034996880.1

2. Malic enzyme (NADP) (ME2), EC 1.1.1.40
   L-Malate + Nicotinamide adenine dinucleotide phosphate -> CO2 + Nicotinamide adenine dinucleotide phosphate - reduced + Pyruvate  (cytosol)
   Genes: WP_034996358.1

3. Inorganic diphosphatase (PPA), EC 3.6.1.1
   H2O + Diphosphate -> H+ + 2 Phosphate  (cytosol)
   Genes: WP_034997123.1 or WP_051955982.1 or WP_084704959.1

4. Inorganic triphosphatase (PPA2), EC 3.6.1.25
   H2O + Inorganic triphosphate -> H+ + Phosphate + Diphosphate  (cytosol)
   Genes: WP_051955982.1 or WP_084704959.1

5. Phosphoenolpyruvate carboxylase (PPC), EC 4.1.1.31
   CO2 + H2O + Phosphoenolpyruvate -> H+ + Oxaloacetate + Phosphate  (cytosol)
   Genes: WP_051955866.1